superpathway of ammonia assimilation (plants)

Organism: Medicago truncatula
Source: MtruncatulaCyc table of 20230103 (computationally predicted pathway/genome database)

Reaction steps:
[ammonia assimilation cycle II]
1. ammonium + L-glutamate + ATP => H+ + L-glutamine + ADP + phosphate (EC 6.3.1.2; GLUTAMINESYN-RXN)
   enzyme: glutamine synthetase, encoded by MtrunA17_Chr1g0179971, MtrunA17_Chr1g0180001, MtrunA17_Chr1g0180151, MtrunA17_Chr1g0180191, MtrunA17_Chr1g0180211, MtrunA17_Chr2g0287181, MtrunA17_Chr2g0287211, MtrunA17_Chr3g0091051, MtrunA17_Chr3g0091091, MtrunA17_Chr3g0110261, MtrunA17_Chr5g0434471, MtrunA17_Chr6g0471351, MtrunA17_Chr6g0479141, MtrunA17_Chr8g0364341
2. 2-oxoglutarate + L-glutamine + 2 reduced ferredoxin [iron-sulfur] cluster + 2 H+ => 2 L-glutamate + 2 oxidized ferredoxin [iron-sulfur] cluster (EC 1.4.7.1; GLUTAMATE-SYNTHASE-FERREDOXIN-RXN)
   enzyme: glutamate synthase (ferredoxin), encoded by MtrunA17_Chr7g0256311
[L-glutamate biosynthesis IV]
3. L-glutamine + 2-oxoglutarate + NADH + H+ => 2 L-glutamate + NAD+ (EC 1.4.1.14; GLUTAMATE-SYNTHASE-NADH-RXN)
   enzyme: glutamate synthase, encoded by MtrunA17_Chr1g0157841, MtrunA17_Chr1g0157851

Genes (17): MtrunA17_Chr1g0179971, MtrunA17_Chr1g0180001, MtrunA17_Chr1g0180151, MtrunA17_Chr1g0180191, MtrunA17_Chr1g0180211, MtrunA17_Chr2g0287181, MtrunA17_Chr2g0287211, MtrunA17_Chr3g0091051, MtrunA17_Chr3g0091091, MtrunA17_Chr3g0110261, MtrunA17_Chr5g0434471, MtrunA17_Chr6g0471351, MtrunA17_Chr6g0479141, MtrunA17_Chr8g0364341, MtrunA17_Chr7g0256311, MtrunA17_Chr1g0157841, MtrunA17_Chr1g0157851

Identifier: PWY-3282
Synonyms: GS/GOGAT pathway
Pathway class: Ammonia Assimilation
Sub-pathways: ammonia assimilation cycle II; ammonia assimilation cycle I
Evidence in the reference record: curator inference

Summary (from the reference record of this pathway):
The primary nitrogen assimilation routes in photosynthetic eukaryotes and prokaryotes are nitrogen fixation, nitrate assimilation, and ammonia assimilation. Ammonia is liberated by photorespiration, protein and amino acid metabolism, and the breakdown of nitrogen transport compounds. The rate of ammonia generation during photorespiration is about 10 times the rate of nitrate assimilation. The ammonia released from photorespiration is immediately re-assimilated via the ammonia assimilation cycle. The net result of this cycle is the conversion of one molecule of ammonia to one molecule of glutamate at the expense of one ATP molecule. The pathway includes two steps catalyzed by glutamine synthetase (GS) and glutamate synthase (also known as glutamine oxoglutarate aminotansferase or GOGAT), and thus is often referred to as the GS/GOGAT pathway. Two types of GOGAT are known in photosynthetic organisms - NADH-dependent, and ferredoxin-dependent. NADH-GOGAT is found in the nucleus of vascular plants, fungi, and diatoms. The ferredoxin-dependent enzyme is only found in Cyanobacteria and photosynthetic eukaryotes. Plants possess both enzymes. An NADPH-dependent version of GOGAT is found in non-photosynthetic bacteria and archaea (see ammonia assimilation cycle III).
